Organism: Spirodela polyrhiza
Source: MapMan bin assignment (MapMan store resource 545)

Genes assigned to this bin (1):
- spipo0g0034900

MapMan bin: RNA processing > organelle machinery > RNA modification > C-to-U RNA editing > PPR-type RNA editing factor activities > RNA editing factor (DYW7)
Identifier: 16.6.2.2.4.32
Parent bin: RNA processing > organelle machinery > RNA modification > C-to-U RNA editing > PPR-type RNA editing factor activities
